NAD(+) biosynthesis in Natrinema hispanicum

Class: Cofactor biosynthesis. Proteins placed by automatic annotation (unreviewed entries).

Sub-pathway: NAD(+) from deamido-NAD(+) (ammonia route)
Step 1 of 1: NAD(+) synthase (EC 6.3.1.5). Genes: nadE (SAMN04488694_10830, A0A1G6REH5), SAMN04488694_103207 (A0A1I0BEG6)
  deamido-NAD(+) + NH4(+) + ATP = AMP + diphosphate + NAD(+) + H(+) [RHEA:21188]

Sub-pathway: NAD(+) from nicotinamide D-ribonucleotide
Step 1 of 1: nicotinamide-nucleotide adenylyltransferase (EC 2.7.7.1). Genes: SAMN04488694_10950 (A0A1G6PDR6)
  beta-nicotinamide D-ribonucleotide + ATP + H(+) = diphosphate + NAD(+) [RHEA:21360]

Sub-pathway: nicotinate D-ribonucleotide from nicotinate
Step 1 of 1: nicotinate phosphoribosyltransferase (EC 6.3.4.21). Genes: SAMN04488694_104111 (A0A1I0CDH6)
  5-phospho-alpha-D-ribose 1-diphosphate + nicotinate + ATP + H2O = nicotinate beta-D-ribonucleotide + ADP + phosphate + diphosphate [RHEA:36163]

Sub-pathway: quinolinate from iminoaspartate
Step 1 of 1: quinolinate synthase (EC 2.5.1.72). Genes: nadA (SAMN04488694_10883, A0A1I0FD17)
  iminosuccinate + dihydroxyacetone phosphate = quinolinate + phosphate + 2 H2O + H(+) [RHEA:25888]

Sub-pathway: nicotinate D-ribonucleotide from quinolinate
Step 1 of 1: nicotinate-nucleotide diphosphorylase (carboxylating) (EC 2.4.2.19). Genes: SAMN04488694_10881 (A0A1G6RGV2)
  nicotinate beta-D-ribonucleotide + CO2 + diphosphate = quinolinate + 5-phospho-alpha-D-ribose 1-diphosphate + 2 H(+) [RHEA:12733]

Not placed at a step:
Other members. Genes: SAMN04488694_10870 (A0A1G6RHS0), SAMN04488694_10882 (A0A1I0FCZ2)
